Organism: [Clostridium] ultunense Esp. Proteins placed by automatic annotation (unreviewed entries).

Member: pyruvate, water dikinase (EC 2.7.9.2). Genes: ppsA (CUESP1_2528, M1Z9C6)
  pyruvate + ATP + H2O = phosphoenolpyruvate + AMP + phosphate + 2 H(+) [RHEA:11364]
Member: glucose-6-phosphate isomerase (EC 5.3.1.9). Genes: pgi (CUESP1_3083, M1Z3A9)
  alpha-D-glucose 6-phosphate = beta-D-fructose 6-phosphate [RHEA:11816]
Member: triose-phosphate isomerase (EC 5.3.1.1). Genes: tpiA (CUESP1_0500, A0A1M4PK88)
  D-glyceraldehyde 3-phosphate = dihydroxyacetone phosphate [RHEA:18585]
Member: phosphoenolpyruvate carboxykinase (ATP) (EC 4.1.1.49). Genes: CUESP1_1100 (M1ZF47)
  oxaloacetate + ATP = phosphoenolpyruvate + ADP + CO2 [RHEA:18617]
Member: L-serine ammonia-lyase (EC 4.3.1.17). Genes: sdaAB (CUESP1_3150, A0A1M4PSL7)
  L-serine = pyruvate + NH4(+) [RHEA:19169]

Pathway: gluconeogenesis (carbohydrate biosynthesis) in [Clostridium] ultunense Esp.
